# Coenzyme metabolism > iron-sulfur cluster assembly machinery > mitochondrial ISC system > transfer phase > chaperone (HSCB)

Organism: Trochodendron aralioides
Source: MapMan bin assignment (PLAZA 5.0)

Genes assigned to this bin (1):
- TAR369G0922

Identifier: 7.11.2.2.6
Parent bin: Coenzyme metabolism > iron-sulfur cluster assembly machinery > mitochondrial ISC system > transfer phase
